Clusters of the STRING functional association network
Organism: Candidatus Pelagibacter ubique HTCC1062

Mixed, incl. Mycolic acid cyclopropane synthase, and Cyclophilin-like domain superfamily: AAZ21480.1, AAZ21481.1, ybgL, kipI, ybgK, AAZ21485.1, AAZ21489.1, AAZ21490.1, AAZ21491.1, AAZ21492.1, cfa
Cyclophilin-like domain superfamily, and Glycoside hydrolase/deacetylase, beta/alpha-barrel: AAZ21480.1, AAZ21481.1, ybgL, kipI, ybgK
Mycolic acid cyclopropane synthase, and NAD(P)-binding Rossmann-like domain: AAZ21489.1, AAZ21490.1, AAZ21491.1, AAZ21492.1, cfa
Mostly uncharacterized, incl. Uracil-DNA glycosylase-like, and PmbA/TldA metallopeptidase domain 1: AAZ20931.1, AAZ20968.1, AAZ20990.1, pmbA, tldD, AAZ20993.1, AAZ20994.1, AAZ20995.1, AAZ21120.1, AAZ21121.1, marC, yqaA, AAZ21124.1, AAZ21125.1, yliI, AAZ21665.1, AAZ21666.1, AAZ21667.1, AAZ21668.1, ung, AAZ21690.1, AAZ21691.1, AAZ22020.1
Mixed, incl. Uracil-DNA glycosylase-like, and PmbA/TldA metallopeptidase domain 1: AAZ20931.1, AAZ20968.1, AAZ20990.1, pmbA, tldD, AAZ20993.1, AAZ20994.1, AAZ20995.1, AAZ21665.1, AAZ21666.1, AAZ21667.1, AAZ21668.1, ung, AAZ21690.1, AAZ21691.1, AAZ22020.1
Mixed, incl. Uracil-DNA glycosylase-like, and PmbA/TldA metallopeptidase domain 1: AAZ20931.1, AAZ20990.1, pmbA, tldD, AAZ20993.1, AAZ20994.1, AAZ20995.1, ung, AAZ21690.1, AAZ21691.1, AAZ22020.1
PmbA/TldA metallopeptidase domain 1, and Extracellular region: AAZ20990.1, pmbA, tldD, AAZ20993.1, AAZ20994.1
Mixed, incl. SAF domain, and Lipase activity: AAZ20968.1, AAZ21665.1, AAZ21666.1, AAZ21667.1, AAZ21668.1
Mixed, incl. Enoyl-(Acyl carrier protein) reductase, and Glutamine amidotransferase domain containing protein ChyE-like: AAZ21120.1, AAZ21121.1, marC, yqaA, AAZ21124.1, AAZ21125.1, yliI
Mixed, incl. Short-chain dehydrogenase/reductase SDR, and Carbohydrate transport: AAZ21081.1, AAZ21082.1, AAZ21083.1, AAZ21084.1, AAZ21085.1, AAZ21086.1, AAZ21087.1, msmX, msmX2, ycjP, AAZ21091.1, AAZ21092.1, stc, AAZ21184.1, tlpA, AAZ21459.1, AAZ21583.1, AAZ21585.1, yajF, AAZ21587.1, AAZ21588.1, AAZ21589.1, malK, AAZ21591.1, edd, ucpA, hpcE, gnl, gnd, hpaG, ccdA, azoR, AAZ21601.1, AAZ21602.1, AAZ21603.1, AAZ21663.1, AAZ21670.1, AAZ21671.1, AAZ21672.1, AAZ21673.1, betA, AAZ21676.1, AAZ21677.1, AAZ21680.1, AAZ21681.1, AAZ21682.1, yyaM, pucI, AAZ21685.1, AAZ21686.1, AAZ21879.1, AAZ22061.1, yeeE, met17, ydbS, AAZ22065.1, cysC, AAZ22067.1, AAZ22070.1
Mixed, incl. Short-chain dehydrogenase/reductase SDR, and Carbohydrate transport: AAZ21081.1, AAZ21082.1, AAZ21083.1, AAZ21084.1, AAZ21085.1, AAZ21086.1, AAZ21087.1, msmX, msmX2, ycjP, AAZ21091.1, AAZ21092.1, stc, AAZ21184.1, tlpA, AAZ21459.1, AAZ21583.1, AAZ21585.1, yajF, AAZ21587.1, AAZ21588.1, AAZ21589.1, malK, AAZ21591.1, edd, ucpA, hpcE, gnl, gnd, hpaG, ccdA, azoR, AAZ21601.1, AAZ21602.1, AAZ21603.1, AAZ21663.1, AAZ21672.1, AAZ21676.1, AAZ21677.1, AAZ21680.1, AAZ21681.1, AAZ21682.1, AAZ21685.1, AAZ21879.1
Mixed, incl. Short-chain dehydrogenase/reductase, conserved site, and Carbohydrate transport: tlpA, AAZ21459.1, AAZ21583.1, AAZ21585.1, yajF, AAZ21587.1, AAZ21588.1, AAZ21589.1, malK, AAZ21591.1, edd, ucpA, hpcE, gnl, gnd, hpaG, ccdA, azoR, AAZ21601.1, AAZ21602.1, AAZ21663.1, AAZ21672.1, AAZ21677.1, AAZ21685.1, AAZ21879.1
Mixed, incl. Carbohydrate transport, and Pentose and glucuronate interconversions: tlpA, AAZ21459.1, AAZ21583.1, yajF, AAZ21587.1, AAZ21588.1, AAZ21589.1, malK, AAZ21591.1, edd, ucpA, hpcE, gnl, gnd, ccdA, azoR, AAZ21601.1, AAZ21602.1
Mixed, incl. Carbohydrate transport, and Pentose and glucuronate interconversions: AAZ21587.1, AAZ21588.1, AAZ21589.1, malK, AAZ21591.1, edd, ucpA, hpcE, gnl, azoR, AAZ21601.1, AAZ21602.1
Pentose and glucuronate interconversions, and Fumarylacetoacetase-like, C-terminal: AAZ21591.1, edd, ucpA, hpcE, gnl
Short-chain dehydrogenase/reductase, conserved site, and Methyltransferase domain: AAZ21585.1, hpaG, AAZ21663.1, AAZ21672.1, AAZ21677.1, AAZ21685.1, AAZ21879.1
Mixed, incl. Iron ion transmembrane transport, and Amidase: AAZ21081.1, AAZ21082.1, AAZ21083.1, AAZ21084.1, AAZ21085.1, AAZ21086.1, AAZ21087.1, msmX, msmX2, ycjP, AAZ21091.1, AAZ21092.1, stc
Mixed, incl. Amidase, and Solute binding protein, TakP-like: AAZ21082.1, AAZ21083.1, AAZ21084.1, AAZ21085.1, AAZ21086.1, AAZ21087.1
Iron ion transmembrane transport, and MetI-like superfamily: msmX, msmX2, ycjP, AAZ21091.1, AAZ21092.1
Mostly uncharacterized, incl. CoA-binding, and Peptidase M23: AAZ21670.1, AAZ21671.1, AAZ21673.1, betA, AAZ22061.1, yeeE, met17, ydbS, AAZ22065.1, cysC, AAZ22067.1, AAZ22070.1
Mixed, incl. CoA-binding, and ClpP/crotonase-like domain superfamily: AAZ22061.1, yeeE, met17, ydbS, AAZ22065.1, cysC
Aminoacyl-tRNA synthetase, class I, conserved site: ileS, leuS, proS, gltX, argS
Mixed, incl. Peptidase M23, and Dioxin degradation: AAZ21670.1, AAZ21671.1, AAZ21673.1, betA, AAZ22067.1
Mixed, incl. Flavin monooxygenase-like, and TRAP transporter solute receptor DctP: AAZ22094.1, dctM, dctQ, AAZ22097.1, AAZ22099.1
Mixed, incl. ABC transporters, and Cysteine biosynthetic process: ftsK, qacH, qacH2, AAZ21606.1, cysK, cysE, AAZ21609.1, AAZ21610.1, AAZ21611.1, AAZ21612.1, AAZ21613.1, aldH, proX, proV, proW, yggA, AAZ21687.1, ybgC, AAZ22079.1, AAZ22080.1, AAZ22082.1, opuAB, opuAA, AAZ22102.1, AAZ22103.1, AAZ22104.1, opuAC
Mostly uncharacterized, incl. Organic cation transport, and Cysteine biosynthetic process: ftsK, qacH, qacH2, AAZ21606.1, cysK, cysE, AAZ21609.1, AAZ21610.1, AAZ21611.1, AAZ21612.1, AAZ21613.1, aldH, proX, proV, proW, yggA, opuAB, opuAA, AAZ22102.1, AAZ22103.1, AAZ22104.1, opuAC
Mixed, incl. Cysteine biosynthetic process, and Small multidrug resistance protein: qacH, qacH2, AAZ21606.1, cysK, cysE, AAZ21609.1, AAZ21610.1, AAZ21612.1, AAZ21613.1, aldH
Cysteine biosynthetic process, and Small multidrug resistance protein: qacH, qacH2, AAZ21606.1, cysK, cysE
Organic cation transport, and ABC-type glycine betaine transport system, substrate-binding domain: proX, proV, proW, opuAB, opuAA, opuAC
Mixed, incl. Thioesterase domain, and Epoxide hydrolase-like: AAZ21687.1, ybgC, AAZ22079.1, AAZ22080.1, AAZ22082.1
Mixed, incl. Iron-sulfur cluster assembly complex, and FeS cluster biogenesis: sufA, sufB, sufC, sufD, csdB, sufE, hesB
Mixed, incl. MitoNEET, CDGSH iron-sulfur domain, and HxlR-like helix-turn-helix: AAZ20962.1, AAZ20963.1, AAZ20964.1, AAZ20965.1, AAZ20966.1, qor, AAZ21771.1, AAZ21772.1, AAZ21773.1, yiaK
MitoNEET, CDGSH iron-sulfur domain, and Polyketide synthase, enoylreductase domain: AAZ20963.1, AAZ20964.1, AAZ20965.1, AAZ20966.1, qor
Mixed, incl. EamA-like transporter family, and aminoacyl-tRNA editing activity: AAZ21567.1, AAZ21568.1, tctA, tctB, tctC, abrB, AAZ22083.1, AAZ22084.1
Mixed, incl. Di-haem cytochrome, transmembrane, and Heme binding: qacE, ecpD, glbN, AAZ22026.1, cycA, AAZ22029.1
Mixed, incl. RNA degradation, and Proline biosynthesis: rlhE, metX, metW, cgtA, proB, proA, ybeB, ctpA, nudH, pnp, sfhB, rne, rluC, AAZ21934.1
Mixed, incl. Autotransporter beta-domain, and Metalloprotease: AAZ20867.1, AAZ20868.1, AAZ20869.1, AAZ20870.1, AAZ20871.1, AAZ20872.1, AAZ21573.1, AAZ21575.1, AAZ21797.1, AAZ21798.1, AAZ21799.1
Mixed, incl. Autotransporter beta-domain, and Signal: AAZ20867.1, AAZ20868.1, AAZ20869.1, AAZ20870.1, AAZ21573.1, AAZ21575.1
Mixed, incl. Metalloprotease, and Autotransporter beta-domain: AAZ20871.1, AAZ20872.1, AAZ21797.1, AAZ21798.1, AAZ21799.1
rRNA pseudouridine synthesis, and Ribosome assembly: cgtA, ybeB, sfhB, rluC, AAZ21934.1
